A KEGG organism pathway
Organism: Acidithiobacillus sp. YTS05 (Prokaryotes > Bacteria > other Pseudomonadota > Acidithiobacillus)
The steps and any description are KEGG's general ones. This genome's genes are matched to them by orthology.

## Reaction sequence 1
1. Thiosulfate => Tetrathionate. 2 Thiosulfate + Decylubiquinone <=> Tetrathionate + Decylubiquinol (R07177, EC 1.8.5.2). Catalysed by thiosulfate dehydrogenase (quinone): MQE22_06420.
2. Tetrathionate => Sulfur + Thiosulfate + Sulfate. Tetrathionate + H2O <=> Thiosulfate + Sulfur + Sulfate + H+ (R13400, EC 3.12.1.-). Catalysed by tetrathionate hydrolase: MQE22_06415.

## Further reactions
  Sulfate <=> Adenylyl sulfate. ATP + Sulfate <=> Diphosphate + Adenylyl sulfate (R00529, EC 2.7.7.4). Catalysed by sulfate adenylyltransferase: sat (MQE22_04115).
  L-Serine => O-Acetyl-L-serine. L-Serine + Acetyl-CoA <=> O-Acetyl-L-serine + CoA (R00586, EC 2.3.1.30). Catalysed by serine O-acetyltransferase: cysE (MQE22_07495).
  Thiosulfate => Sulfate. Thiosulfate + 5 H2O + 8 Ferricytochrome c <=> 2 Sulfate + 8 Ferrocytochrome c + 10 H+ (R10151). Catalysed by L-cysteine S-thiosulfotransferase: soxA (MQE22_02660); S-sulfosulfanyl-L-cysteine sulfohydrolase: soxB (MQE22_02650), soxB (MQE22_03580); sulfur-oxidizing protein SoxY: soxY (MQE22_02670); sulfur-oxidizing protein SoxZ: soxZ (MQE22_02665).
  O-Succinyl-L-homoserine + Hydrogen sulfide => Succinate + L-Homocysteine. O-Succinyl-L-homoserine + Hydrogen sulfide <=> L-Homocysteine + Succinate (R01288, EC 2.5.1.-). Catalysed by O-succinylhomoserine sulfhydrylase: MQE22_07680.
  Hydrogen sulfide => Polysulfide. n Hydrogen sulfide + n Quinone <=> Polysulfide + n Hydroquinone (R10152, EC 1.8.5.4). Catalysed by sulfide:quinone oxidoreductase: MQE22_02455, MQE22_06600, MQE22_07305.
  Sulfite => Sulfate. Sulfite + Quinone + H2O <=> Sulfate + Hydroquinone (R11487, EC 1.8.5.6). Catalysed by sulfite dehydrogenase (quinone) subunit SoeA: MQE22_02705; sulfite dehydrogenase (quinone) subunit SoeB: MQE22_02710.
  Sulfur => Hydrogen sulfide + Sulfite. 4 Sulfur + 4 H2O + Oxygen <=> 2 Hydrogen sulfide + 2 Sulfite (R07365, EC 1.13.11.55). Catalysed by sulfur oxygenase/reductase: MQE22_03080.
  L-Homoserine => O-Succinyl-L-homoserine. Succinyl-CoA + L-Homoserine <=> CoA + O-Succinyl-L-homoserine (R01777, EC 2.3.1.46). Catalysed by homoserine O-acetyltransferase/O-succinyltransferase: MQE22_10980.

This pathway is Sulfur metabolism - Acidithiobacillus sp. YTS05.
KEGG pathway aciy00920
Class: Metabolism > Energy metabolism

## Modules complete in this genome
  Sulfur oxidation, tetrathionate intermediate (S4I) pathway, thiosulfate => sulfur + sulfate + thiosulfate (M00984)
